Pathway: D-Amino acid metabolism - Staphylococcus chromogenes
KEGG pathway schr00470
Organism: Staphylococcus chromogenes (Prokaryotes > Bacteria > Bacilli > Staphylococcus)
Genes are placed on KEGG's reference pathway by orthology. The organism may not use every step.
Class: Metabolism > Metabolism of other amino acids

Staphylopine biosynthesis, L-histidine => staphylopine (module M00949, complete in this genome):
Step 1: L-Histidine <=> D-Histidine (R12313, EC 5.1.1.24). Catalysed by histidine racemase: cntK (DWB92_11730).
Step 2: D-Histidine => (2S)-2-Amino-4-{[(1R)-1-carboxy-2-(1H-imidazol-4-yl)ethyl]amino}butanoate. S-Adenosyl-L-methionine + D-Histidine <=> (2S)-2-Amino-4-{[(1R)-1-carboxy-2-(1H-imidazol-4-yl)ethyl]amino}butanoate + 5'-Methylthioadenosine (R12341, EC 2.5.1.152). Catalysed by histidine 2-aminobutanoyltransferase: cntL (DWB92_11725).
Step 3: (2S)-2-Amino-4-{[(1R)-1-carboxy-2-(1H-imidazol-4-yl)ethyl]amino}butanoate => Staphylopine. Staphylopine + NADP+ + H2O <=> (2S)-2-Amino-4-{[(1R)-1-carboxy-2-(1H-imidazol-4-yl)ethyl]amino}butanoate + Pyruvate + NADPH + H+ (R12237, EC 1.5.1.52). Catalysed by staphylopine/pseudopaline/yersinopine dehydrogenase: DWB92_11720.

Further reactions:
  D-Ornithine <=> 5-Amino-2-oxopentanoic acid. D-Ornithine + 2-Oxo acid <=> 5-Amino-2-oxopentanoic acid + D-Amino acid (R02459, EC 2.6.1.21). Catalysed by D-alanine transaminase: dat (DWB92_05410).
  D-Arginine <=> 5-Guanidino-2-oxopentanoate. D-Arginine + 2-Oxo acid <=> 5-Guanidino-2-oxopentanoate + D-Amino acid (R02924, EC 2.6.1.21). Catalysed by D-alanine transaminase: dat.
  L-Alanine <=> D-Alanine (R00401, EC 5.1.1.1). Catalysed by alanine racemase: alr (DWB92_03725), alr (DWB92_06985).
  D-Alanine <=> Pyruvate. D-Alanine + 2-Oxoglutarate <=> Pyruvate + D-Glutamate (R01148, EC 2.6.1.21). Catalysed by D-alanine transaminase: dat.
  D-Alanine => D-Alanyl-D-alanine. ATP + 2 D-Alanine <=> ADP + Orthophosphate + D-Alanyl-D-alanine (R01150, EC 6.3.2.4). Catalysed by D-alanine-D-alanine ligase: DWB92_03690.
  D-Alanine <=> Pyruvate. D-Amino acid + Pyruvate <=> 2-Oxo acid + D-Alanine (R01344, EC 2.6.1.21). Catalysed by D-alanine transaminase: dat.
  D-Alanine => O-D-Alanyl-poly(ribitol phosphate). ATP + D-Alanine + Poly(ribitol phosphate) <=> AMP + Diphosphate + O-D-Alanyl-poly(ribitol phosphate) (R02718, EC 6.1.1.13). Catalysed by D-alanine--poly(phosphoribitol) ligase subunit 2: dltC (DWB92_09370).
  D-Glutamine => D-Glutamate. D-Glutamine + H2O <=> D-Glutamate + Ammonia (R01579, EC 3.5.1.2). Catalysed by phosphoribosylformylglycinamidine synthase subunit PurQ / glutaminase: DWB92_08450.
  D-Glutamate => UDP-N-acetylmuramoyl-L-alanyl-D-glutamate. ATP + UDP-N-acetylmuramoyl-L-alanine + D-Glutamate <=> ADP + Orthophosphate + UDP-N-acetylmuramoyl-L-alanyl-D-glutamate (R02783, EC 6.3.2.9). Catalysed by UDP-N-acetylmuramoylalanine--D-glutamate ligase: DWB92_07980.
  L-Glutamate <=> D-Glutamate (R00260, EC 5.1.1.3). Catalysed by glutamate racemase: DWB92_08090.
  L-Ornithine <=> D-Ornithine (R00672, EC 5.1.1.12). Catalysed by ornithine racemase: DWB92_03210.
  D-Phenylalanine <=> Phenylpyruvate. D-Phenylalanine + 2-Oxoglutarate <=> Phenylpyruvate + D-Glutamate (R01582, EC 2.6.1.21). Catalysed by D-alanine transaminase: dat.
  meso-2,6-Diaminoheptanedioate => L-Lysine. meso-2,6-Diaminoheptanedioate <=> L-Lysine + CO2 (R00451, EC 4.1.1.20). Catalysed by diaminopimelate decarboxylase: lysA (DWB92_06980).
  D-Lysine => 6-Amino-2-oxohexanoate. D-Lysine + 2-Oxo acid <=> 6-Amino-2-oxohexanoate + D-Amino acid (R02851, EC 2.6.1.21). Catalysed by D-alanine transaminase: dat.
  Pseudopaline + NADP+ + H2O <=> N-[(3S)-3-Amino-3-carboxypropyl]-L-histidine + 2-Oxoglutarate + NADPH + H+ (R13703). Catalysed by staphylopine/pseudopaline/yersinopine dehydrogenase: DWB92_11720.

Modules complete in this genome:
  Staphylopine biosynthesis, L-histidine => staphylopine (M00949)
